Lysine biosynthesis in Bradyrhizobium japonicum USDA 6

Genome GCF_000284375.1 (Alphaproteobacteria); 10 of 12 orthologous groups present.

- MetL1, Aspartate kinase (COG0527; EC 2.7.2.4): BJ6T_RS01060 (WP_014490428.1, 418 aa), BJ6T_RS15400 (WP_014493336.1, 397 aa), BJ6T_RS34320 (WP_014497183.1, 397 aa)
  L-aspartate + ATP = 4-phospho-L-aspartate + ADP
- Asd, Aspartate-semialdehyde dehydrogenase (COG0136; EC 1.2.1.11): BJ6T_RS02260 (WP_014490668.1, 344 aa), BJ6T_RS24240 (WP_014495120.1, 345 aa)
  L-aspartate 4-semialdehyde + phosphate + NADP(+) = 4-phospho-L-aspartate + NADPH + H(+)
- DapA, 4-hydroxy-tetrahydrodipicolinate synthase (COG0329; EC 4.3.3.7): BJ6T_RS06115 (WP_028170373.1, 294 aa), BJ6T_RS06195 (WP_014491443.1, 312 aa), BJ6T_RS09370 (WP_014492082.1, 302 aa), BJ6T_RS10200 (WP_014492262.1, 291 aa), BJ6T_RS12700 (WP_014492769.1, 305 aa), BJ6T_RS18400 (WP_014493965.1, 314 aa), BJ6T_RS21420 (WP_014494558.1, 317 aa), BJ6T_RS22305 (WP_014494737.1, 296 aa), BJ6T_RS22590 (WP_014494791.1, 302 aa), BJ6T_RS25795 (WP_014495441.1, 308 aa), BJ6T_RS26865 (WP_014495668.1, 351 aa), BJ6T_RS28615 (WP_014496023.1, 306 aa), BJ6T_RS34135 (WP_014497146.1, 310 aa)
  L-aspartate 4-semialdehyde + pyruvate = (2S,4S)-4-hydroxy-2,3,4,5-tetrahydrodipicolinate + H2O + H(+)
- DapB, 4-hydroxy-tetrahydrodipicolinate reductase (COG0289; EC 1.17.1.8): BJ6T_RS03195 (WP_028169705.1, 271 aa)
  (1) (S)-2,3,4,5-tetrahydrodipicolinate + NAD(+) + H2O = (2S,4S)-4-hydroxy-2,3,4,5-tetrahydrodipicolinate + NADH + H(+). (2) (S)-2,3,4,5-tetrahydrodipicolinate + NADP(+) + H2O = (2S,4S)-4-hydroxy-2,3,4,5-tetrahydrodipicolinate + NADPH + H(+)
- DapD, Tetrahydrodipicolinate N-succinyltransferase (COG2171; EC 2.3.1.117): BJ6T_RS05925 (WP_014491389.1, 281 aa)
  (S)-2,3,4,5-tetrahydrodipicolinate + succinyl-CoA + H2O = (S)-2-succinylamino-6-oxoheptanedioate + CoA
- AbgB, N-acetyldiaminopimelate deacetylase (COG1473; EC 3.5.1.47): BJ6T_RS07030 (WP_014491612.1, 472 aa), BJ6T_RS19395 (WP_014494163.1, 390 aa), BJ6T_RS19905 (WP_014494263.1, 387 aa), BJ6T_RS22105 (WP_014494696.1, 445 aa), BJ6T_RS32460 (WP_014496802.1, 390 aa), BJ6T_RS34105 (WP_014497140.1, 382 aa)
  N-acetyl-(2S,6S)-2,6-diaminopimelate + H2O = (2S,6S)-2,6-diaminopimelate + acetate
- DapF, Diaminopimelate epimerase (COG0253; EC 5.1.1.7): BJ6T_RS02140 (WP_014490644.1, 291 aa)
  (2S,6S)-2,6-diaminopimelate = meso-2,6-diaminopimelate
- LysA, Diaminopimelate decarboxylase (COG0019; EC 4.1.1.20): BJ6T_RS07230 (WP_014491652.1, 421 aa), BJ6T_RS07885 (WP_014491779.1, 380 aa)
  meso-2,6-diaminopimelate + H(+) = L-lysine + CO2
- ARO8, 2-aminoadipate aminotransferase (COG1167; EC 2.6.1.39): BJ6T_RS01340 (WP_028170079.1, 471 aa), BJ6T_RS01710 (WP_240538014.1, 452 aa), BJ6T_RS13575 (WP_014492943.1, 456 aa), BJ6T_RS14485 (WP_014493128.1, 462 aa), BJ6T_RS18450 (WP_014493975.1, 447 aa), BJ6T_RS27125 (WP_014495721.1, 490 aa), BJ6T_RS29365 (WP_039229468.1, 496 aa), BJ6T_RS31085 (WP_014496526.1, 515 aa), BJ6T_RS33045 (WP_080593907.1, 475 aa), BJ6T_RS34625 (WP_014497239.1, 410 aa), BJ6T_RS37185 (WP_011084930.1, 377 aa)
  L-2-aminoadipate + 2-oxoglutarate = 2-oxoadipate + L-glutamate
- LysX, LysW-2-aminoadipate ligase (COG0189; EC 6.3.2.43): BJ6T_RS00485 (WP_014490314.1, 267 aa), BJ6T_RS03085 (WP_014490824.1, 314 aa), BJ6T_RS18505 (WP_014493986.1, 417 aa)
  [amino-group carrier protein]-C-terminal-L-glutamate + L-2-aminoadipate + ATP = [amino-group carrier protein]-C-terminal-N-(1,4-dicarboxybutan-1-yl)-L-glutamine + ADP + phosphate + H(+)
Not found in this genome: Lys2b (COG3320), Saccharopine reductase (COG1748)
